# Cell wall organisation > hemicellulose > heteromannan > biosynthesis > mannan synthase activities

Organism: Lotus japonicus
Source: MapMan bin assignment (MapMan store resource 543)

Cell wall organisation > hemicellulose > heteromannan > biosynthesis > mannan synthase activities > mannan synthase (CSLA) (5):
- lotjagi1g1v0688800
- lotjagi5g1v0090600
- lotjagi1g1v0680800
- lotjagi3g1v0481100
- lotjagi2g1v0156800

Cell wall organisation > hemicellulose > heteromannan > biosynthesis > mannan synthase activities > mannan synthase (CSLD) (6):
lotjagi2g1v0025800, lotjagi3g1v0542600, lotjagi1g1v0761700, lotjagi2g1v0337200, lotjagi6g1v0242300, lotjagi2g1v0450400

Identifier: 21.2.3.1.1
Parent bin: Cell wall organisation > hemicellulose > heteromannan > biosynthesis
Child terms with annotated genes: Cell wall organisation > hemicellulose > heteromannan > biosynthesis > mannan synthase activities > mannan synthase (CSLA) (5); Cell wall organisation > hemicellulose > heteromannan > biosynthesis > mannan synthase activities > mannan synthase (CSLD) (6)
